UDP-α-D-galactose biosynthesis

Organism: Zea mays CML333
Source: MaizeGDB_E2P2_CML333 E2P2 pathway table (computationally predicted pathway/genome database)

Reactions in order:
1. UDP-α-D-glucose <=> UDP-α-D-galactose (EC 5.1.3.2; UDPGLUCEPIM-RXN)
   enzyme: UDP-glucose 4-epimerase, encoded by Zm00026ab016990, Zm00026ab042280, Zm00026ab098100, Zm00026ab313360, Zm00026ab323030

Genes (5): Zm00026ab016990, Zm00026ab042280, Zm00026ab098100, Zm00026ab313360, Zm00026ab323030

Identifier: PWY-7344
Synonyms: UDP-D-galactose biosynthesis
Pathway class: UDP-sugar Biosynthesis
Linked pathways: UDP-α-D-glucose -> UDP-α-D-glucose biosynthesis I
Evidence in the reference record: experimental

Summary (from the reference record of this pathway):
UDP-α-D-galactose is the activated form of D-galactopyranose. While it is often produced as an intermediate of galactose catabolism (see D-galactose degradation I (Leloir pathway)), this nucleotide sugar is also involved in the production of many types of polysaccharides, glycans, and glycoconjugates in both prokaryotes and eukaryotes. In prokaryotes, UDP-α-D-galactose is a common precursor for O-antigens and S-layer polysaccharides (see superpathway of UDP-glucose-derived O-antigen building blocks biosynthesis), protein glycosylation (see for example protein O-glycosylation (bacterial)) and cell wall polymers (see mycolyl-arabinogalactan-peptidoglycan complex biosynthesis). A few examples for eukaryotic polysaccharides whose biosynthesis requires UDP-α-D-galactose include xyloglucans (xyloglucan biosynthesis), glycolipids (galactolipid biosynthesis I), glycosaminoglycans (glycosaminoglycan-protein linkage region biosynthesis), glycoalkaloids (α-solanine/α-chaconine biosynthesis), fagopyritols (A series fagopyritols biosynthesis) and saponins (soybean saponin I biosynthesis).
